Pathway: Cysteine and methionine metabolism - Gottschalkia acidurici
KEGG pathway cad00270
Organism: Gottschalkia acidurici (Prokaryotes > Bacteria > other Bacillota > Gottschalkia)
Derived from the reference map by orthology, which does not show that the pathway is active here.
Class: Metabolism > Amino acid metabolism

Cysteine and methionine are sulfur-containing amino acids. Cysteine is synthesized from serine through different pathways in different organism groups. In bacteria and plants, cysteine is converted from serine (via acetylserine) by transfer of hydrogen sulfide. In animals, methionine-derived homocysteine is used as sulfur source and its condensation product with serine (cystathionine) is converted to cysteine. Cysteine is metabolized to pyruvate in multiple routes. Methionine is an essential amino acid, which animals cannot synthesize. In bacteria and plants, methionine is synthesized from aspartate. S-Adenosylmethionine (SAM), synthesized from methionine and ATP, is a methyl group donor in many important transfer reactions including DNA methylation for regulation of gene expression. SAM may also be used to regenerate methionine in the methionine salvage pathway.

## Cysteine biosynthesis, serine => cysteine (module M00021, complete in this genome)
1. L-Serine <=> O-Acetyl-L-serine. L-Serine + Acetyl-CoA <=> O-Acetyl-L-serine + CoA (R00586, EC 2.3.1.30). Catalysed by serine O-acetyltransferase: cysE (Curi_c22880).
2. O-Acetyl-L-serine + Hydrogen sulfide => L-Cysteine. O-Acetyl-L-serine + Hydrogen sulfide <=> L-Cysteine + Acetate (R00897, EC 2.5.1.47). Catalysed by cysteine synthase: cysK (Curi_c21690).

## Methionine biosynthesis, aspartate => homoserine => methionine (module M00017, partly present)
1. L-Aspartate => 4-Phospho-L-aspartate. ATP + L-Aspartate <=> ADP + 4-Phospho-L-aspartate (R00480, EC 2.7.2.4). Catalysed by aspartate kinase: lysC1 (Curi_c00670), lysC2 (Curi_c11810).
2. 4-Phospho-L-aspartate => L-Aspartate 4-semialdehyde. L-Aspartate 4-semialdehyde + Orthophosphate + NADP+ <=> 4-Phospho-L-aspartate + NADPH + H+ (R02291, EC 1.2.1.11). Catalysed by aspartate-semialdehyde dehydrogenase: asd (Curi_c11800).
3. L-Aspartate 4-semialdehyde <=> L-Homoserine. L-Homoserine + NAD+ <=> L-Aspartate 4-semialdehyde + NADH + H+ (R01773, EC 1.1.1.3). Catalysed by homoserine dehydrogenase: hom (Curi_c00680). Alternatively: L-Homoserine + NADP+ <=> L-Aspartate 4-semialdehyde + NADPH + H+ (R01775, EC 1.1.1.3). Catalysed by homoserine dehydrogenase: hom.
4. L-Homoserine <=> O-Succinyl-L-homoserine. Succinyl-CoA + L-Homoserine <=> CoA + O-Succinyl-L-homoserine (R01777, EC 2.3.1.46). Catalysed by homoserine O-succinyltransferase/O-acetyltransferase: metA (Curi_c12260).
5. O-Succinyl-L-homoserine => L-Cystathionine. Reaction R03260. No gene is listed for this step.
6. From the product of step 3: L-Homoserine => O-Phospho-L-homoserine. ATP + L-Homoserine <=> ADP + O-Phospho-L-homoserine (R01771, EC 2.7.1.39). Catalysed by homoserine kinase: thrB (Curi_c00700).
7. O-Phospho-L-homoserine => L-Cystathionine. Reaction R13363. No gene is listed for this step.
8. L-Cystathionine => L-Homocysteine. L-Cystathionine + H2O <=> L-Homocysteine + Ammonia + Pyruvate (R01286, EC 4.4.1.13). Catalysed by cysteine-S-conjugate beta-lyase: patB (Curi_c11700).
9. L-Homocysteine => L-Methionine. 5-Methyltetrahydrofolate + L-Homocysteine <=> Tetrahydrofolate + L-Methionine (R00946, EC 2.1.1.13). Catalysed by 5-methyltetrahydrofolate--homocysteine methyltransferase: metH1 (Curi_c25320); methionine synthase / methylenetetrahydrofolate reductase (NADH): Curi_c25440.

## Cysteine biosynthesis, methionine => cysteine (module M00609, partly present)
1. L-Methionine => S-Adenosyl-L-methionine. Orthophosphate + Diphosphate + S-Adenosyl-L-methionine <=> ATP + L-Methionine + H2O (R00177, EC 2.5.1.6). Catalysed by S-adenosylmethionine synthetase: metK (Curi_c02260).
2. S-Adenosyl-L-methionine <=> S-Adenosyl-L-homocysteine (R10404, EC 2.1.1.-). Catalysed by putative AdoMet-dependent methyltransferase: Curi_c20420.
3. S-Adenosyl-L-homocysteine => S-Ribosyl-L-homocysteine. S-Adenosyl-L-homocysteine + H2O <=> S-Ribosyl-L-homocysteine + Adenine (R00194, EC 3.2.2.9). Catalysed by adenosylhomocysteine nucleosidase: mtnN (Curi_c15320).
4. S-Ribosyl-L-homocysteine => L-Homocysteine. S-Ribosyl-L-homocysteine <=> (S)-4,5-Dihydroxypentane-2,3-dione + L-Homocysteine (R01291, EC 4.4.1.21). Catalysed by S-ribosylhomocysteine lyase: luxS (Curi_c15330).
5. L-Homocysteine => L-Cystathionine. Reaction R10305. No gene is listed for this step.
6. L-Cystathionine <=> L-Cysteine. Reaction R01001. No gene is listed for this step.

## Further reactions
S-Adenosyl-L-methionine => S-Adenosylmethioninamine. S-Adenosyl-L-methionine + H+ <=> S-Adenosylmethioninamine + CO2 (R00178, EC 4.1.1.50). Catalysed by S-adenosylmethionine decarboxylase: speH (Curi_c01450).
S-Adenosylmethioninamine => 5'-Methylthioadenosine. S-Adenosylmethioninamine + Putrescine <=> 5'-Methylthioadenosine + Spermidine (R01920, EC 2.5.1.16). Catalysed by spermidine synthase: speE1 (Curi_c01460), speE2 (Curi_c27610).
5'-Methylthioadenosine => 5-Methylthio-D-ribose. 5'-Methylthioadenosine + H2O <=> Adenine + 5-Methylthio-D-ribose (R01401, EC 3.2.2.9). Catalysed by adenosylhomocysteine nucleosidase: mtnN.
5-Methylthio-D-ribose => S-Methyl-5-thio-D-ribose 1-phosphate. ATP + 5-Methylthio-D-ribose <=> ADP + S-Methyl-5-thio-D-ribose 1-phosphate (R04143, EC 2.7.1.100). Catalysed by 5-methylthioribose kinase: mtnK (Curi_c26360).
5'-Methylthioadenosine => S-Methyl-5-thio-D-ribose 1-phosphate. 5'-Methylthioadenosine + Orthophosphate <=> Adenine + S-Methyl-5-thio-D-ribose 1-phosphate (R01402, EC 2.4.2.28). Catalysed by purine-nucleoside/S-methyl-5'-thioadenosine phosphorylase / adenosine deaminase: Curi_c13130.
S-Adenosyl-L-methionine => S-Adenosyl-L-homocysteine. S-Adenosyl-L-methionine + DNA cytosine <=> S-Adenosyl-L-homocysteine + 5-Methylcytosine in DNA (R04858, EC 2.1.1.37). Catalysed by DNA (cytosine-5)-methyltransferase 1: sau96IM (Curi_c08000).
L-Methionine => Methanethiol. L-Methionine + H2O <=> Methanethiol + Ammonia + 2-Oxobutanoate (R00654, EC 4.4.1.11). Catalysed by methionine-gamma-lyase: metC (Curi_c20890).
Methanethiol => L-Methionine. O-Acetyl-L-homoserine + Methanethiol <=> L-Methionine + Acetate (R00651, EC 2.5.1.49). Catalysed by O-acetylhomoserine (thiol)-lyase: cysD1 (Curi_c04100), cysD2 (Curi_c11690), cysD3 (Curi_c17830), cysD4 (Curi_c21580).
5'-Methylthioadenosine => 5'-S-Methyl-5'-thioinosine. 5'-Methylthioadenosine + H2O <=> 5'-S-Methyl-5'-thioinosine + Ammonia (R09660, EC 3.5.4.31). Catalysed by 5-methylthioadenosine/S-adenosylhomocysteine deaminase: mtaD (Curi_c20900).
S-Inosyl-L-homocysteine => S-Adenosyl-L-homocysteine. S-Adenosyl-L-homocysteine + H2O <=> S-Inosyl-L-homocysteine + Ammonia (R00193, EC 3.5.4.28). Catalysed by 5-methylthioadenosine/S-adenosylhomocysteine deaminase: mtaD.
L-Homoserine => O-Acetyl-L-homoserine. Acetyl-CoA + L-Homoserine <=> CoA + O-Acetyl-L-homoserine (R01776, EC 2.3.1.31). Catalysed by homoserine O-succinyltransferase/O-acetyltransferase: metA.
O-Acetyl-L-homoserine => L-Homocysteine. O-Acetyl-L-homoserine + Hydrogen sulfide <=> L-Homocysteine + Acetate (R01287, EC 2.5.1.49). Catalysed by O-acetylhomoserine (thiol)-lyase: cysD1, cysD2, cysD3, cysD4.
O-Acetyl-L-homoserine => L-Homocysteine. O-Acetyl-L-homoserine + Thiosulfate + Thioredoxin + H+ <=> L-Homocysteine + Sulfite + Thioredoxin disulfide + Acetate (R02026). Catalysed by O-acetylhomoserine (thiol)-lyase: cysD1, cysD2, cysD3, cysD4.
2-Oxobutanoate <=> (S)-2-Aminobutanoate. (S)-2-Aminobutanoate + 2-Oxoglutarate <=> 2-Oxobutanoate + L-Glutamate (R10991, EC 2.6.1.42). Catalysed by branched-chain amino acid aminotransferase: Curi_c05890, ilvE (Curi_c26700).
(S)-2-Aminobutanoate => gamma-L-Glutamyl-L-2-aminobutyrate. ATP + L-Glutamate + (S)-2-Aminobutanoate <=> ADP + Orthophosphate + gamma-L-Glutamyl-L-2-aminobutyrate (R10993, EC 6.3.2.2). Catalysed by glutamate---cysteine ligase: gshAB (Curi_c21700).
L-Cysteine <=> Pyruvate. L-Cysteine + H2O <=> Hydrogen sulfide + Pyruvate + Ammonia (R00782, EC 4.4.1.13). Catalysed by cysteine-S-conjugate beta-lyase: patB.
3-Sulfino-L-alanine => 3-Sulfinylpyruvate. 3-Sulfino-L-alanine + 2-Oxoglutarate <=> 3-Sulfinylpyruvate + L-Glutamate (R02619, EC 2.6.1.1). Catalysed by aspartate aminotransferase: aspB1 (Curi_c15360); aspartate aminotransferase: aspB2 (Curi_c23220).
Mercaptopyruvate => Pyruvate. Mercaptopyruvate + Thioredoxin <=> Hydrogen sulfide + Pyruvate + Thioredoxin disulfide (R03105, EC 2.8.1.2). Catalysed by thiosulfate/3-mercaptopyruvate sulfurtransferase: rhdA (Curi_c26410).
L-Cysteine <=> Mercaptopyruvate. L-Cysteine + 2-Oxoglutarate <=> Mercaptopyruvate + Glutamate (R00896, EC 2.6.1.1). Catalysed by aspartate aminotransferase: aspB1; aspartate aminotransferase: aspB2.
L-Cysteate <=> 3-Sulfopyruvate. L-Cysteate + 2-Oxoglutarate <=> 3-Sulfopyruvate + L-Glutamate (R02433, EC 2.6.1.1). Catalysed by aspartate aminotransferase: aspB1; aspartate aminotransferase: aspB2.
L-Cysteine <=> D-Cysteine (R00903, EC 5.1.1.10). Catalysed by amino-acid racemase: Curi_c14470.
L-Cystine => Thiocysteine. L-Cystine + H2O <=> Pyruvate + Ammonia + Thiocysteine (R02408, EC 4.4.1.13). Catalysed by cysteine-S-conjugate beta-lyase: patB.
L-Serine => Dehydroalanine. L-Serine <=> Dehydroalanine + H2O (R00590, EC 4.3.1.17). Catalysed by L-serine dehydratase: sdhA (Curi_c17690), sdhB (Curi_c17700).
O-Phospho-L-serine => L-Cysteine. O-Phospho-L-serine + Hydrogen sulfide <=> L-Cysteine + Orthophosphate (R07274, EC 2.5.1.47). Catalysed by cysteine synthase: cysK.

## Modules complete in this genome
Cysteine biosynthesis, serine => cysteine (M00021)
